A KEGG organism pathway
Organism: Halapricum desulfuricans (Prokaryotes > Archaea > Methanobacteriota > Halapricum)
The steps and any description are KEGG's general ones. This genome's genes are matched to them by orthology.

Reactions:
L-Aspartate => 4-Phospho-L-aspartate. ATP + L-Aspartate <=> ADP + 4-Phospho-L-aspartate (R00480, EC 2.7.2.4). Catalysed by aspartate kinase: lysC (HSR122_2619).
Pyruvate + L-Aspartate 4-semialdehyde => (2S,4S)-4-Hydroxy-2,3,4,5-tetrahydrodipicolinate. L-Aspartate 4-semialdehyde + Pyruvate <=> (2S,4S)-4-Hydroxy-2,3,4,5-tetrahydrodipicolinate + H2O (R10147, EC 4.3.3.7). Catalysed by 4-hydroxy-tetrahydrodipicolinate synthase: dapA (HSR122_2799).
(2S,4S)-4-Hydroxy-2,3,4,5-tetrahydrodipicolinate => 2,3,4,5-Tetrahydrodipicolinate. 2,3,4,5-Tetrahydrodipicolinate + NAD+ + H2O <=> (2S,4S)-4-Hydroxy-2,3,4,5-tetrahydrodipicolinate + NADH + H+ (R04198, EC 1.17.1.8). Catalysed by 4-hydroxy-tetrahydrodipicolinate reductase: dapB (HSR122_2798).
(2S,4S)-4-Hydroxy-2,3,4,5-tetrahydrodipicolinate => 2,3,4,5-Tetrahydrodipicolinate. 2,3,4,5-Tetrahydrodipicolinate + NADP+ + H2O <=> (2S,4S)-4-Hydroxy-2,3,4,5-tetrahydrodipicolinate + NADPH + H+ (R04199, EC 1.17.1.8). Catalysed by 4-hydroxy-tetrahydrodipicolinate reductase: dapB.

Other genes on the map:
asd (HSR122_1305): Aspartate-semialdehyde dehydrogenase [K00133; EC 1.2.1.11]

This pathway is Monobactam biosynthesis - Halapricum desulfuricans.
KEGG pathway hds00261
Class: Metabolism > Biosynthesis of other secondary metabolites

Monobactams are beta-lactam antibiotics containing a monocyclic beta-lactam nucleus, which is structurally different from penicillin and cephalosporin core structures with another fused ring. This diagram shows biosynthesis of nocardicin A, a naturally occurring monobactam, via the pentapeptide formed by condensation of L-4-hydroxyphenylglycine (L-pHPG), L-arginine and L-serine. Other naturally occurring monobactams are also shown but the biosynthetic pathway is not yet fully characterized. Sulfazecin and other 3-aminomonobactamic acid derivatives are derived from serine or threonine, and tabtoxinine-beta-lactam is a phytotoxin. Aztreonam, a synthetic monobactam originally isolated as SQ 26,180 from Chromobacterium violaceum, is the first clinically used monobactam.
